TIFAB: predicted functional interactions
Reactome functional interaction network. Organism: Homo sapiens.

TIFAB has a predicted functional interaction (classifier score) with IL2RG (0.89), LTA (0.89).